Phytohormone action > signalling peptides > NCRP (non-cysteine-rich-peptide) category > CEP-peptide activity > CEP-precursor polypeptide
Carpinus fangiana, MapMan bin assignment (PLAZA 5.0)

Identifier: 11.10.1.3.1
Parent bin: Phytohormone action > signalling peptides > NCRP (non-cysteine-rich-peptide) category > CEP-peptide activity

Genes assigned to this bin (4):
- Cfa003999
- Cfa018510
- Cfa021287
- Cfa004000
